Organism: Sesamum indicum
Source: PlantRegMap
Method: promoter scan with the factor's binding motif, no further support

Genes with the motif in their promoter (870):
LOC105157694, LOC105160376, LOC105162974, LOC105176519, LOC105174978, LOC105170961, LOC105160404, LOC105156353, LOC105166734, LOC105173582, LOC105179256, LOC105156633, LOC105163364, LOC105170477, LOC105176501, LOC105168102, LOC105155426, LOC105161950, LOC105178959, LOC105179840, LOC105177133, LOC105178513, LOC105166979, LOC105173767, LOC105174942,
LOC105157697, LOC105162864, LOC105161295, LOC105180265, LOC105158306, LOC105178350, LOC105168087, LOC105178930, LOC105168010, LOC105174502, LOC105171171, LOC105177926, LOC105160512, LOC105166329, LOC105173665, LOC105156327, LOC105163236, LOC105179090, LOC105163376, LOC105174670, LOC105159060, LOC105172071, LOC105174833, LOC105175152, LOC105163186,
LOC105162815, LOC105157164, LOC105158917, LOC105155804, LOC105160357, LOC105170693, LOC105177054, LOC105156705, LOC105160786, LOC105179056, LOC105156835, LOC105159866, LOC105162224, LOC105168495, LOC105164512, LOC105174839, LOC105176763, LOC105165092, LOC105178036, LOC105173532, LOC105173490, LOC105168301, LOC105158318, LOC105178922, LOC105172306,
LOC105158558, LOC105172448, LOC105156575, LOC105162306, LOC105178189, LOC105178432, LOC105157737, LOC105174053, LOC105164774, LOC105172520, LOC105177438, LOC105156013, LOC105164696, LOC105174858, LOC105162635, LOC105168397, LOC105179896, LOC105172325, LOC105157156, LOC105177940, LOC105157627, LOC105167221, LOC105165312, LOC105162436, LOC105174052,
LOC105166396, LOC105172392, LOC105155978, LOC105164942, LOC105172765, LOC105172346, LOC105172322, LOC105178414, LOC105171441, LOC105175857, LOC105178557, LOC105176927, LOC105170466, LOC105155999, LOC105166709, LOC105158875, LOC105165370, LOC105176057, LOC105173717, LOC105172678, LOC105178309, LOC105162812, LOC105155889, LOC105165371, LOC105178339,
LOC105173688, LOC105177456, LOC105171199, LOC105172481, LOC105167677, LOC105163305, LOC105166938, LOC105167630, LOC105170777, LOC105179790, LOC105170918, LOC105179819, LOC105173579, LOC105175839, LOC105167674, LOC105159552, LOC105169769, LOC105163663, LOC105179168, LOC105174749, LOC105175529, LOC105174401, LOC105169050, LOC105157643, LOC105176599,
LOC105174456, LOC105166764, LOC105173749, LOC105164714, LOC105158382, LOC105158692, LOC105165831, LOC105155708, LOC105179059, LOC105175555, LOC105170256, LOC105161593, LOC105180097, LOC105171257, LOC105164527, LOC105179861, LOC105170595, LOC105174268, LOC105166360, LOC105175388, LOC105175944, LOC105158082, LOC105164676, LOC105177841, LOC105167225,
LOC105164996, LOC105156713, LOC105165968, LOC105169787, LOC105175014, LOC105160828, LOC105160081, LOC105178031, LOC105162769, LOC105177122, LOC105171851, LOC105169826, LOC105172904, LOC105171070, LOC105175885, LOC105157863, LOC105171188, LOC105180198, LOC105159684, LOC105158293, LOC105167886, LOC105162794, LOC105178903, LOC105155996, LOC105165074,
LOC105175734, LOC105165756, LOC105170037, LOC105156536, LOC105169990, LOC105161008, LOC105179454, LOC105169076, LOC105166517, LOC105165245, LOC105159480, LOC105172785, LOC105159429, LOC105177582, LOC105166729, LOC105160941, LOC105177784, LOC105176414, LOC105160592, LOC105157071, LOC105166153, LOC105171276, LOC105160092, LOC105163137, LOC105178768,
LOC105174851, LOC105173991, LOC105164766, LOC105172974, LOC105166430, LOC105173386, LOC105156537, LOC105161928, LOC105163360, LOC105174346, LOC105166494, LOC105158450, LOC105170264, LOC105167876, LOC105163697, LOC105167046, LOC105175859, LOC105170665, LOC105166481, LOC105158458, LOC105166490, LOC105157751, LOC105164531, LOC105172954, LOC105180082,
LOC105164101, LOC105163347, LOC105162153, LOC105171066, TRNAV-CAC, LOC105157123, LOC105157230, LOC105160949, LOC105160350, LOC105164502, LOC105158991, LOC105164833, LOC105170280, LOC105158546, LOC105175000, LOC105167043, LOC105164167, LOC105167491, LOC105168175, LOC105168671, LOC105174309, LOC105171251, LOC105174873, LOC105168870, LOC105155826,
LOC105158580, LOC105175562, LOC105179116, LOC105171506, LOC105157526, LOC105161317, LOC105179131, LOC105162026, LOC105159813, LOC105156055, LOC105170015, LOC105162673, LOC105162538, LOC105175059, LOC105157462, LOC105173473, LOC105158074, LOC105176069, LOC105173107, LOC105160043, LOC105172555, LOC105158171, LOC105160922, LOC105158970, LOC105175032,
LOC105165115, LOC105158085, LOC105167811, LOC105165049, LOC105158047, LOC105172424, LOC105179348, LOC105172906, LOC105157317, LOC105164447, LOC105170995, LOC105176842, LOC105156800, LOC105173548, LOC105162882, LOC105179775, LOC105172324, LOC105161112, LOC105160663, LOC105179258, LOC105164956, LOC105176845, LOC105156769, LOC105177942, LOC105174769,
LOC105166413, LOC105174342, LOC105168478, LOC105174531, LOC105159168, LOC105156140, LOC105177209, LOC105173322, LOC105179490, LOC105169902, LOC105170668, LOC105158046, LOC105177963, LOC105163612, LOC105176137, LOC105164818, LOC105166722, LOC105163445, LOC105158922, LOC105179812, LOC105179987, LOC105178615, LOC105172323, LOC105160795, LOC105161703,
LOC105179183, LOC105167885, LOC105164866, LOC105165036, LOC105175955, LOC105171092, LOC105159090, LOC105156273, LOC105174571, LOC105169205, LOC105159199, LOC105165976, LOC105166233, LOC105174815, LOC105162007, LOC105167234, LOC105156691, LOC105164645, LOC105166254, LOC105167477, LOC105160381, LOC105164383, LOC105156263, LOC105159136, LOC105157135,
LOC105173918, LOC105166602, LOC105177826, LOC105176969, LOC105161144, LOC105177683, LOC105177879, LOC105161065, LOC105179412, LOC105157205, LOC105162095, LOC105165723, LOC105156574, LOC105168860, LOC105165265, LOC105161673, LOC105162761, LOC105179214, LOC105171399, LOC105180358, LOC105173847, LOC105163517, LOC105175068, LOC105179307, LOC105169753,
LOC105169508, LOC105171094, LOC105165319, LOC105175640, LOC105161882, LOC105167384, LOC105156852, LOC105161868, LOC105166976, LOC105172999, LOC105156848, LOC105171993, TRNAA-UGC, LOC105179612, LOC105158748, LOC105164536, LOC105166968, LOC105159494, LOC105169839, LOC105177590, LOC105156488, LOC105158825, LOC105169104, LOC105174756, LOC105165927,
LOC105170205, LOC105162833, LOC105177912, LOC105159821, LOC105164582, LOC105155611, LOC105172425, LOC105159138, LOC105161523, LOC105179176, LOC105164453, LOC105162181, LOC105156282, LOC105171656, LOC105170834, LOC105158196, LOC105174747, LOC105163057, LOC105167003, LOC105178857, LOC105172996, LOC105175221, LOC105156998, LOC105169350, LOC105167379,
LOC105170468, LOC105165942, LOC105176246, LOC105160677, LOC105179934, LOC105167711, LOC105160678, LOC105172288, LOC105179415, LOC105173786, LOC105174321, LOC105175510, LOC105156044, LOC105174586, LOC105162557, LOC105171546, LOC105175845, LOC105170701, LOC105161084, LOC105170415, LOC105176211, LOC105171630, LOC105175011, LOC105178197, LOC105160539,
LOC105161883, LOC105179098, LOC105168821, LOC105174681, LOC105161846, LOC105178881, LOC105159754, LOC105177713, LOC105156989, LOC105174227, LOC105170829, LOC105157047, LOC105179434, LOC105172385, LOC105176718, LOC105160638, LOC105167997, LOC105160621, LOC105172492, LOC105180013, LOC105165804, LOC105162049, LOC105175671, LOC105168787, LOC105161097,
LOC105161407, LOC105179980, LOC105170073, LOC105177867, LOC105155997, LOC105163274, LOC105162217, LOC105158041, LOC105179091, LOC105179849, LOC105166242, LOC105178466, LOC105164190, LOC105164643, LOC105175707, LOC105162754, LOC105176189, LOC105162090, LOC105163623, LOC105159439, LOC105174320, LOC105169049, LOC105177139, LOC105155263, LOC105167344,
LOC105166323, LOC105157730, LOC105171669, LOC105172746, LOC105169182, LOC105167713, LOC105175013, LOC105169921, LOC105169772, LOC105168267, LOC105165191, LOC105161966, LOC105158281, LOC105169135, LOC105178352, LOC105156909, LOC105170043, LOC105174142, LOC105168180, LOC105163185, LOC105168662, LOC105175091, LOC105161934, LOC105173161, LOC105160107,
LOC105170650, LOC105161229, LOC105156609, LOC105177373, LOC105174765, LOC105160562, LOC105177856, LOC105166079, LOC105166509, LOC105172080, LOC105165348, LOC105161771, LOC105168160, LOC105161334, LOC105160082, LOC105162344, LOC105170809, LOC105157814, LOC105161958, LOC105156115, LOC105156343, LOC105161667, LOC105158260, LOC105170449, LOC105173152,
LOC105178336, LOC105173239, LOC105174974, TRNAW-CCA, LOC105163798, LOC105177129, LOC105169794, LOC105170316, LOC105178404, LOC105166244, LOC105179169, LOC105164148, LOC105160309, LOC105158506, LOC105170883, LOC105179171, LOC105175489, LOC105164901, LOC105173834, LOC105169146, LOC105174728, LOC105160351, LOC105157629, LOC105158024, LOC105174977,
LOC105161445, LOC105163469, LOC105159582, LOC105163682, LOC105167093, LOC105160791, LOC105163934, LOC105159893, LOC105157602, LOC105165368, LOC105169110, LOC105173528, LOC105158749, LOC105169154, LOC105168533, LOC105172971, LOC105158358, LOC105157101, LOC105168728, LOC105160549, LOC105155952, LOC105178289, LOC105176759, LOC105177437, LOC105170289,
LOC105179950, LOC105172575, LOC105163532, LOC105156993, LOC105177966, LOC105166101, LOC105164640, LOC105162155, LOC105166263, LOC105173121, LOC105169064, LOC105170179, LOC105161417, LOC105176552, LOC105166867, LOC105163806, LOC105173478, LOC105167367, LOC105166736, LOC105162008, LOC105162200, LOC105167008, LOC105157986, LOC105178703, LOC105162615,
LOC105173052, LOC105178861, LOC105173789, LOC105157032, LOC105164708, LOC105164207, LOC105171908, LOC105174795, LOC105177092, LOC105160652, LOC105166047, LOC105173941, LOC105178102, LOC105166957, LOC105156292, LOC105166179, LOC105174823, LOC105163061, LOC105162584, LOC105177636, LOC105177330, LOC105169592, LOC105164139, LOC105172403, LOC105177337,
LOC105169120, LOC105171501, LOC105157158, LOC105158104, LOC105177623, LOC105156461, LOC105157541, LOC105160523, LOC105167077, LOC105165538, LOC105164634, LOC105155976, LOC105171946, LOC105158877, LOC105166041, LOC105165314, LOC105162960, LOC105155967, LOC105163418, LOC105176932, LOC105169510, LOC105172961, LOC105163323, LOC105156921, LOC105179078,
LOC105170862, LOC105171133, LOC105179805, LOC105177368, LOC105160640, LOC105175926, LOC105179114, LOC105157099, LOC105161116, LOC105167652, LOC105160853, LOC105167415, LOC105157592, LOC105156837, LOC105159551, LOC105169430, LOC105175582, LOC105178633, LOC105161812, LOC105160430, LOC105167013, LOC105167048, LOC105162806, LOC105164202, LOC105159782,
LOC105169128, TRNAP-AGG, LOC105163544, LOC105179835, LOC105176746, LOC105159035, TRNAF-GAA, LOC105174139, LOC105167936, LOC105173034, LOC105175912, LOC105173279, LOC105180085, LOC105159660, LOC105179678, LOC105155674, LOC105173106, LOC105158772, LOC105172955, LOC105168539, LOC105169702, LOC105177029, LOC105179637, LOC105155697, LOC105172154,
LOC105157719, LOC105178088, LOC105172458, LOC105179568, LOC105175132, LOC105159242, LOC105168587, LOC105175448, LOC105177692, LOC105175577, LOC105168975, LOC105158880, LOC105160385, LOC105176322, LOC105168415, LOC105156342, LOC105178312, LOC105159424, LOC105173785, LOC105170908, LOC105178238, LOC105173750, LOC105168924, LOC105166437, LOC105172643,
LOC105170758, LOC105159361, LOC105164488, LOC105155604, LOC105158523, LOC105162956, LOC105174812, LOC105163062, LOC105171518, LOC105174209, LOC105159647, LOC105160900, LOC105173464, LOC105168614, LOC105155868, LOC105160297, LOC105177655, LOC105167011, LOC105165897, LOC105177396, LOC105172513, LOC105162431, LOC105158302, LOC105162495, LOC105165528,
LOC105169815, LOC105169314, LOC105165636, LOC105171170, LOC105157440, LOC105173709, LOC105164666, LOC105175683, LOC105172926, LOC105164370, LOC105171298, LOC105171100, LOC105160403, LOC105161352, LOC105161294, LOC105174100, LOC105157736, LOC105158028, LOC105166395, LOC105156796, LOC105163931, LOC105176389, LOC105169596, LOC105169644, LOC105155960,
LOC105165066, LOC105175521, LOC105162039, LOC105170296, LOC105166113, LOC105177800, LOC105176981, LOC105164793, LOC105178793, LOC105156765, LOC105164474, LOC105156057, LOC105163035, LOC105169700, LOC105161110, LOC105174966, LOC105159630, LOC105171809, LOC105167147, LOC105163240, LOC105157816, LOC105168776, LOC105167816, LOC105174881, LOC105160725,
LOC105158425, LOC105161860, LOC105178599, LOC105167562, LOC105159012, LOC105176592, LOC105166758, LOC105178307, LOC105168099, LOC105157628, LOC105156328, LOC105168997, LOC105176618, LOC105162513, LOC105174847, LOC105176307, LOC105162050, LOC105178550, LOC105176965, LOC105164575

Regulon: LOC105155750 targets
Product: ABSCISIC ACID-INSENSITIVE 5-like protein 2
